Organism: Ureibacillus sinduriensis BLB-1 = JCM 15800. Proteins placed by automatic annotation (unreviewed entries).

Member: phosphatidylglycerol--prolipoprotein diacylglyceryl transferase (EC 2.5.1.145). Genes: lgt (CD33_09890, A0A0A3HTR8)
  L-cysteinyl-[prolipoprotein] + a 1,2-diacyl-sn-glycero-3-phospho-(1'-sn-glycerol) = an S-1,2-diacyl-sn-glyceryl-L-cysteinyl-[prolipoprotein] + sn-glycerol 1-phosphate + H(+) [RHEA:56712]

Pathway: lipoprotein biosynthesis (diacylglyceryl transfer) (protein modification) in Ureibacillus sinduriensis BLB-1 = JCM 15800.
